FAD biosynthesis in Halorubrum tropicale

Class: Cofactor biosynthesis. Proteins placed by automatic annotation (unreviewed entries).

Sub-pathway: FAD from FMN
Step 1 of 1: FAD synthase (EC 2.7.7.2). Genes: ribL (AMR74_03325, A0A0M9AU96)
  FMN + ATP + H(+) = FAD + diphosphate [RHEA:17237]
